FAD biosynthesis in Enteractinococcus coprophilus

Class: Cofactor biosynthesis. Proteins placed by automatic annotation (unreviewed entries).

Sub-pathway: FAD from FMN
Step 1 of 1: FAD synthase (EC 2.7.7.2); riboflavin kinase (EC 2.7.1.26). Genes: FB556_1616 (A0A543AK42)
  FMN + ATP + H(+) = FAD + diphosphate [RHEA:17237]
  riboflavin + ATP = FMN + ADP + H(+) [RHEA:14357]
